# Protein homeostasis > ubiquitin-proteasome system > ubiquitin-fold protein conjugation > ubiquitin conjugation (ubiquitylation) > ubiquitin-ligase E3 activities > HECT-type E3 ligase activities

Organism: Acer truncatum
Source: MapMan bin assignment (PLAZA 5.0)

Protein homeostasis > ubiquitin-proteasome system > ubiquitin-fold protein conjugation > ubiquitin conjugation (ubiquitylation) > ubiquitin-ligase E3 activities > HECT-type E3 ligase activities > monomeric E3 ubiquitin ligase (HECT) (8):
Atru.chr1.2434 Atru.chr13.979 Atru.chr2.3699 Atru.chr4.3105 Atru.chr5.3308 Atru.chr5.3309 Atru.chr8.1679 Atru.chr8.2552

Identifier: 19.2.2.1.4.1
Parent bin: Protein homeostasis > ubiquitin-proteasome system > ubiquitin-fold protein conjugation > ubiquitin conjugation (ubiquitylation) > ubiquitin-ligase E3 activities
Child terms with annotated genes: Protein homeostasis > ubiquitin-proteasome system > ubiquitin-fold protein conjugation > ubiquitin conjugation (ubiquitylation) > ubiquitin-ligase E3 activities > HECT-type E3 ligase activities > monomeric E3 ubiquitin ligase (HECT) (8)
